Photosynthesis > calvin cycle > ribulose-1,5-bisphosphat carboxylase/oxygenase (RuBisCo) activity > RuBisCo assembly > assembly factor (RAF1)
Avicennia marina, MapMan bin assignment (PLAZA 5.0)

Identifier: 1.2.1.2.5
Parent bin: Photosynthesis > calvin cycle > ribulose-1,5-bisphosphat carboxylase/oxygenase (RuBisCo) activity > RuBisCo assembly

Genes assigned to this bin (1):
- MSTRG.24134
